Organism: Cajanus cajan

Inferred computationally, by protein orthology, from the curated rice pathway; names of forms and residue numbers follow that pathway's proteins.

Steps:

1. homogalacturonan + UDP-xyl => xylogalacturonan + UDP
Reaction: homogalacturonan + UDP-Xyl → xylogalacturonan + UDP
Compartment: Golgi lumen
Catalysed by: Homologues of XGD like (LOC_Os07g09050), UDP-xylosyltransferase activity
Where:
  UDP-Xyl = UDP-alpha-D-xylose(2-)
  Homologues of XGD like (LOC_Os07g09050) = any of C.cajan_09916, C.cajan_06191, C.cajan_15230, C.cajan_35418

Genes (4): C.cajan_06191, C.cajan_09916, C.cajan_15230, C.cajan_35418

Name of the pathway: Xylogalacturonan biosynthesis
Plant Reactome R-CCA-5655010; GO: xylogalacturonan metabolic process (GO:0010398)

Part of: Carbohydrate metabolism